Isopentenyl diphosphate biosynthesis via DXP pathway in Sphingopyxis italica

Class: Isoprenoid biosynthesis. Proteins placed by automatic annotation (unreviewed entries).

Sub-pathway: isopentenyl diphosphate from 1-deoxy-D-xylulose 5-phosphate
Step 1 of 6: 1-deoxy-D-xylulose-5-phosphate reductoisomerase (EC 1.1.1.267). Genes: dxr (GGR90_000226, A0A7X5XN05)
  2-C-methyl-D-erythritol 4-phosphate + NADP(+) = 1-deoxy-D-xylulose 5-phosphate + NADPH + H(+) [RHEA:13717]
Step 3 of 6: 4-(cytidine 5'-diphospho)-2-C-methyl-D-erythritol kinase (EC 2.7.1.148). Genes: ispE (GGR90_001916, A0A7X5XRK2)
  4-CDP-2-C-methyl-D-erythritol + ATP = 4-CDP-2-C-methyl-D-erythritol 2-phosphate + ADP + H(+) [RHEA:18437]
Step 4 of 6: 2-C-methyl-D-erythritol 2,4-cyclodiphosphate synthase (EC 4.6.1.12); 2-C-methyl-D-erythritol 4-phosphate cytidylyltransferase (EC 2.7.7.60). Genes: ispDF (GGR90_001823, A0A7X5XQX8)
  4-CDP-2-C-methyl-D-erythritol 2-phosphate = 2-C-methyl-D-erythritol 2,4-cyclic diphosphate + CMP [RHEA:23864]
  2-C-methyl-D-erythritol 4-phosphate + CTP + H(+) = 4-CDP-2-C-methyl-D-erythritol + diphosphate [RHEA:13429]
Step 5 of 6: (E)-4-hydroxy-3-methylbut-2-enyl-diphosphate synthase (flavodoxin) (EC 1.17.7.3). Genes: ispG (GGR90_000198, A0A7X5XNB4)
  (2E)-4-hydroxy-3-methylbut-2-enyl diphosphate + oxidized [flavodoxin] + H2O + 2 H(+) = 2-C-methyl-D-erythritol 2,4-cyclic diphosphate + reduced [flavodoxin] [RHEA:43604]
Step 6 of 6: 4-hydroxy-3-methylbut-2-enyl diphosphate reductase (EC 1.17.7.4). Genes: ispH (GGR90_001968, A0A7X6B9S8)
  dimethylallyl diphosphate + 2 oxidized [2Fe-2S]-[ferredoxin] + H2O = (2E)-4-hydroxy-3-methylbut-2-enyl diphosphate + 2 reduced [2Fe-2S]-[ferredoxin] + 2 H(+) [RHEA:24825]
  isopentenyl diphosphate + 2 oxidized [2Fe-2S]-[ferredoxin] + H2O = (2E)-4-hydroxy-3-methylbut-2-enyl diphosphate + 2 reduced [2Fe-2S]-[ferredoxin] + 2 H(+) [RHEA:24488]
